One subsystem of 16bestgem Heterosigma akashiwo, a genome-scale metabolic model of Heterosigma akashiwo: 3 reactions and 8 genes.

- protoheme + 2 H+ ⇌ protoporphyrin IX + Fe2+ in the cytosol. ferrochelatase, encoded by (H_akashiwo_Contig43_52_1) or (H_akashiwo_Contig64_40_1) or (H_akashiwo_Contig18_11_1).
- uroporphyrinogen-III + 4 H+ → 4 CO2 + coproporphyrinogen III in the cytosol. Uroporphyrinogen-III carboxy-lyase, encoded by (H_akashiwo_Contig293_1_1) or (H_akashiwo_Contig1_208_2) or (H_akashiwo_Contig29_27_1) or (H_akashiwo_Contig821_9_1).
- coproporphyrinogen III + dioxygen + 2 H+ → protoporphyrinogen IX + 2 CO2 + 2 H2O in the cytosol. Coproporphyrinogen:oxygen oxidoreductase(decarboxylating), encoded by H_akashiwo_Contig1668_6_1.

Genes: H_akashiwo_Contig43_52_1, H_akashiwo_Contig64_40_1, H_akashiwo_Contig18_11_1, H_akashiwo_Contig1668_6_1, H_akashiwo_Contig293_1_1, H_akashiwo_Contig1_208_2, H_akashiwo_Contig29_27_1, H_akashiwo_Contig821_9_1

Subsystem: heme b biosynthesis V (aerobic)